Pathway: Benzoate degradation - Lactiplantibacillus pentosus
KEGG pathway lpg00362
Organism: Lactiplantibacillus pentosus (Prokaryotes > Bacteria > Bacilli > Lactiplantibacillus)
Projected from a reference pathway through KEGG orthologs, so not all of it need apply to this organism.
Class: Metabolism > Xenobiotics biodegradation and metabolism

Reactions:
* 2-Hydroxymuconate <=> gamma-Oxalocrotonate (R03966, EC 5.3.2.6). Catalysed by 4-oxalocrotonate tautomerase: BB562_08925.
* 2-Carboxy-2,5-dihydro-5-oxofuran-2-acetate <=> 2-Oxo-2,3-dihydrofuran-5-acetate. 2-Carboxy-2,5-dihydro-5-oxofuran-2-acetate <=> 2-Oxo-2,3-dihydrofuran-5-acetate + CO2 (R03470, EC 4.1.1.44). Catalysed by 4-carboxymuconolactone decarboxylase: BB562_02215, BB562_03550, BB562_04985.
